# RNA biosynthesis > transcriptional regulation > transcription factor (LIM)

Organism: Quercus lobata
Source: MapMan bin assignment (PLAZA 5.0)

Genes assigned to this bin (6):
LOC115971037, LOC115957721, LOC115962857, QL08p049518, LOC115967847, LOC115971249

Identifier: 15.5.39
Parent bin: RNA biosynthesis > transcriptional regulation
